# DNA damage response > homologous recombination repair (HR) > exonuclease (EXO1)

Organism: Vanilla planifolia
Source: MapMan bin assignment (PLAZA 5.0)

Genes assigned to this bin (1):
- HPP92_017792

Identifier: 14.3.4
Parent bin: DNA damage response > homologous recombination repair (HR)
